Pathway: Glycerophospholipid metabolism - Rhodoblastus sp. SSC7
KEGG pathway rhj00564
Organism: Rhodoblastus sp. SSC7 (Prokaryotes > Bacteria > Alphaproteobacteria > Rhodoblastus)
Genes are placed on KEGG's reference pathway by orthology. The organism may not use every step.
Class: Metabolism > Lipid metabolism

## Phosphatidylcholine (PC) biosynthesis, PE => PC (module M00091, complete in this genome)
(1) Phosphatidylethanolamine => Phosphatidyl-N-methylethanolamine. S-Adenosyl-L-methionine + Phosphatidylethanolamine <=> S-Adenosyl-L-homocysteine + Phosphatidyl-N-methylethanolamine (R02056, EC 2.1.1.17). Catalysed by phosphatidylethanolamine/phosphatidyl-N-methylethanolamine N-methyltransferase: HZY79_04125, HZY79_08840.
(2) Phosphatidyl-N-methylethanolamine => Phosphatidyl-N-dimethylethanolamine. S-Adenosyl-L-methionine + Phosphatidyl-N-methylethanolamine <=> S-Adenosyl-L-homocysteine + Phosphatidyl-N-dimethylethanolamine (R03424, EC 2.1.1.71). Catalysed by phosphatidylethanolamine/phosphatidyl-N-methylethanolamine N-methyltransferase: HZY79_04125, HZY79_08840.
(3) Phosphatidyl-N-dimethylethanolamine => Phosphatidylcholine. S-Adenosyl-L-methionine + Phosphatidyl-N-dimethylethanolamine <=> S-Adenosyl-L-homocysteine + Phosphatidylcholine (R01320, EC 2.1.1.71). Catalysed by phosphatidylethanolamine/phosphatidyl-N-methylethanolamine N-methyltransferase: HZY79_04125, HZY79_08840.

## Phosphatidylethanolamine (PE) biosynthesis, PA => PS => PE (module M00093, partly present)
(1) Phosphatidate => CDP-diacylglycerol. Reaction R01799. No gene is listed for this step.
(2) CDP-diacylglycerol => Phosphatidylserine. CDP-diacylglycerol + L-Serine <=> CMP + Phosphatidylserine (R01800, EC 2.7.8.8). Catalysed by CDP-diacylglycerol---serine O-phosphatidyltransferase: pssA (HZY79_11915).
(3) Phosphatidylserine => Phosphatidylethanolamine. Phosphatidylserine <=> Phosphatidylethanolamine + CO2 (R02055, EC 4.1.1.65). Catalysed by phosphatidylserine decarboxylase: HZY79_11910.

## Further reactions
- sn-Glycerol 3-phosphate <=> Glycerone phosphate. sn-Glycerol 3-phosphate + NAD+ <=> Glycerone phosphate + NADH + H+ (R00842, EC 1.1.1.94). Catalysed by glycerol-3-phosphate dehydrogenase (NAD(P)+): HZY79_06010.
- 1-Acyl-sn-glycerol 3-phosphate => Phosphatidate. Phosphatidate + CoA <=> 1-Acyl-sn-glycerol 3-phosphate + Acyl-CoA (R02241, EC 2.3.1.51). Catalysed by 1-acyl-sn-glycerol-3-phosphate acyltransferase: HZY79_04245.
- sn-Glycerol 3-phosphate <=> Glycerone phosphate. sn-Glycerol 3-phosphate + NADP+ <=> Glycerone phosphate + NADPH + H+ (R00844, EC 1.1.1.94). Catalysed by glycerol-3-phosphate dehydrogenase (NAD(P)+): HZY79_06010.
- sn-Glycerol 3-phosphate <=> Glycerone phosphate. sn-Glycerol 3-phosphate + FAD <=> Glycerone phosphate + FADH2 (R00848, EC 1.1.5.3). Catalysed by glycerol-3-phosphate dehydrogenase: glpD (HZY79_03600).
- sn-Glycerol 3-phosphate => 1-Acyl-sn-glycerol 3-phosphate. Acyl phosphate + sn-Glycerol 3-phosphate <=> 1-Acyl-sn-glycerol 3-phosphate + Orthophosphate (R12241, EC 2.3.1.275). Catalysed by acyl phosphate:glycerol-3-phosphate acyltransferase: plsY (HZY79_14050).
- 2-Acyl-sn-glycero-3-phosphoethanolamine => Phosphatidylethanolamine. Acyl-[acyl-carrier protein] + 2-Acyl-sn-glycero-3-phosphoethanolamine <=> Acyl-carrier protein + Phosphatidylethanolamine (R04864, EC 2.3.1.40). Catalysed by acyl-[acyl-carrier-protein]-phospholipid O-acyltransferase / long-chain-fatty-acid--[acyl-carrier-protein] ligase: HZY79_14925.
- CDP-diacylglycerol => Phosphatidylglycerophosphate. CDP-diacylglycerol + sn-Glycerol 3-phosphate <=> CMP + Phosphatidylglycerophosphate (R01801, EC 2.7.8.5). Catalysed by CDP-diacylglycerol---glycerol-3-phosphate 3-phosphatidyltransferase: pgsA (HZY79_09380).
- CDP-diacylglycerol + Phosphatidylglycerol => Cardiolipin. Phosphatidylglycerol + CDP-diacylglycerol <=> Cardiolipin + CMP (R02030, EC 2.7.8.41). Catalysed by cardiolipin synthase (CMP-forming): pgsA, HZY79_11390.
- CDP-diacylglycerol => Phosphatidylcholine. CDP-diacylglycerol + Choline <=> CMP + Phosphatidylcholine (R05794, EC 2.7.8.24). Catalysed by phosphatidylcholine synthase: HZY79_12790.

## Other genes on the map
- HZY79_07650: alpha/beta hydrolase [K01048; EC 3.1.1.5]

## Compounds on the reference map, across all species
Acyl-CoA; L-Serine; Acetaldehyde; sn-Glycerol 3-phosphate; Glycerone phosphate; Choline; Phosphatidylcholine; Ethanolamine; CDP-diacylglycerol; CDP-choline; Phosphatidylglycerol; Ethanolamine phosphate; Phosphatidylethanolamine; Phosphatidate; CDP-glycerol; CDP-ethanolamine; Choline phosphate; sn-Glycerol 1-phosphate; 1,2-Diacyl-sn-glycerol; sn-Glycero-3-phosphocholine; 1-Acyl-sn-glycerol 3-phosphate; 1-Phosphatidyl-D-myo-inositol; N-Methylethanolamine phosphate; sn-Glycero-3-phosphoethanolamine; Phosphatidyl-N-methylethanolamine; Acetylcholine; Phosphatidylserine; Acylglycerone phosphate; 1-Acylglycerophosphoinositol; L-Serine-phosphoethanolamine; Phosphatidylglycerophosphate; 2-Acyl-sn-glycerol 3-phosphate; 1-Acyl-sn-glycero-3-phosphocholine; 2-Acyl-sn-glycero-3-phosphocholine; Phosphatidyl-N-dimethylethanolamine; 1-Acyl-sn-glycero-3-phosphoethanolamine; 3-(O-Geranylgeranyl)-sn-glycerol 1-phosphate; 2,3-Bis-(O-geranylgeranyl)-sn-glycerol 1-phosphate; 2-Acyl-sn-glycero-3-phosphoethanolamine; 2-Acyl-sn-glycero-3-phosphoserine; Aminoacyl-phosphatidylglycerol; Cardiolipin; Triethanolamine; Diethanolamine; Phosphodimethylethanolamine; CDP-2,3-bis-(O-geranylgeranyl)-sn-glycerol; 1-Acyl-sn-glycero-3-phosphoserine; 1-Acyl-sn-glycero-3-phosphoglycerol; Monolysocardiolipin; Diacylglycerylhomoserine; Diacylglyceryl-N,N,N-trimethylhomoserine; 2,3-Bis-(O-geranylgeranyl)-sn-glycero-1-phospho-L-serine; 2,3-Bis-(O-phytanyl)-sn-glycerol 1-phosphate; Heptaprenylglyceryl phosphate; Heptaprenylglycerol; Diacetylheptaprenylglycerol

## Modules complete in this genome
- Phosphatidylcholine (PC) biosynthesis, PE => PC (M00091)

## Related pathways
- Glycolysis / Gluconeogenesis; Glycine, serine and threonine metabolism; Glycerolipid metabolism; Inositol phosphate metabolism; Pyruvate metabolism
